Ligases: forming carbon-oxygen bonds (EC 6.1) in the metabolic network seed_Seed272561_1 of Chlamydia trachomatis serovar D (strain ATCC VR-885 / DSM 19411 / UW-3/Cx)

- L-glutamate:tRNA(Glu) ligase (AMP-forming) (rxn06937): ATP + L-glutamate + a tRNAglu => diphosphate + AMP + L-Glutamyl-tRNA-Glu [cytoplasm]. Genes: peg.456. EC 6.1.1.17, 6.1.1.24
